Fructose and mannose metabolism - Hartmannibacter diazotrophicus
KEGG pathway hdi00051
Organism: Hartmannibacter diazotrophicus (Prokaryotes > Bacteria > Alphaproteobacteria > Hartmannibacter)
The steps and any description are KEGG's general ones. This genome's genes are matched to them by orthology.
Class: Metabolism > Carbohydrate metabolism

GDP-Man biosynthesis, Fru-6P => GDP-Man (module M01000, complete in this genome)
(1) D-Fructose 6-phosphate <=> D-Mannose 6-phosphate. D-Mannose 6-phosphate <=> D-Fructose 6-phosphate (R00772, EC 5.3.1.8). Catalysed by mannose-1-phosphate guanylyltransferase / mannose-6-phosphate isomerase: algA (HDIA_4615).
(2) D-Mannose 6-phosphate <=> D-Mannose 1-phosphate (R01818, EC 5.4.2.8). Catalysed by phosphomannomutase / phosphoglucomutase: algC (HDIA_4614).
(3) D-Mannose 1-phosphate => GDP-mannose. GTP + D-Mannose 1-phosphate <=> Diphosphate + GDP-mannose (R00885, EC 2.7.7.13). Catalysed by mannose-1-phosphate guanylyltransferase / mannose-6-phosphate isomerase: algA.

GDP-D-Rha biosynthesis, GDP-Man => GDP-D-Rha (module M01018, complete in this genome)
(1) GDP-mannose => GDP-4-dehydro-6-deoxy-D-mannose. GDP-mannose <=> GDP-4-dehydro-6-deoxy-D-mannose + H2O (R00888, EC 4.2.1.47). Catalysed by GDPmannose 4,6-dehydratase: gmd (HDIA_0150).
(2) GDP-4-dehydro-6-deoxy-D-mannose <=> GDP-6-deoxy-D-mannose. GDP-6-deoxy-D-mannose + NAD+ <=> GDP-4-dehydro-6-deoxy-D-mannose + NADH + H+ (R03397, EC 1.1.1.281). Catalysed by GDP-4-dehydro-6-deoxy-D-mannose reductase: rmd_1 (HDIA_0149). Alternatively: GDP-6-deoxy-D-mannose + NADP+ <=> GDP-4-dehydro-6-deoxy-D-mannose + NADPH + H+ (R03399, EC 1.1.1.281). Catalysed by GDP-4-dehydro-6-deoxy-D-mannose reductase: rmd_1.

Further reactions
GDP-4-dehydro-6-deoxy-D-mannose => GDP-L-fucose. GDP-L-fucose + NADP+ <=> GDP-4-dehydro-6-deoxy-D-mannose + NADPH + H+ (R05692, EC 1.1.1.271). Catalysed by GDP-L-fucose synthase: fcl (HDIA_3456).
D-Fructose => D-Fructose 6-phosphate. ATP + D-Fructose <=> ADP + D-Fructose 6-phosphate (R00760, EC 2.7.1.4). Catalysed by fructokinase: rbsK_2 (HDIA_1278).
D-Fructose 1,6-bisphosphate => D-Fructose 6-phosphate. D-Fructose 1,6-bisphosphate + H2O <=> D-Fructose 6-phosphate + Orthophosphate (R00762, EC 3.1.3.11). Catalysed by fructose-1,6-bisphosphatase I: fbp_1 (HDIA_0045), fbp_2 (HDIA_2208), fbp_3 (HDIA_3865); fructose-1,6-bisphosphatase II / sedoheptulose-1,7-bisphosphatase: glpX (HDIA_2771).
D-Fructose 1,6-bisphosphate <=> D-Glyceraldehyde 3-phosphate. D-Fructose 1,6-bisphosphate <=> Glycerone phosphate + D-Glyceraldehyde 3-phosphate (R01068, EC 4.1.2.13). Catalysed by fructose-bisphosphate aldolase, class II: fda (HDIA_2211), fbaA (HDIA_3860).
D-Glyceraldehyde 3-phosphate <=> Glycerone phosphate (R01015, EC 5.3.1.1). Catalysed by triosephosphate isomerase (TIM): tpiA (HDIA_1522).
D-Fructose 1-phosphate <=> Glycerone phosphate + D-Glyceraldehyde (R02568, EC 4.1.2.13). Catalysed by fructose-bisphosphate aldolase, class II: fda, fbaA.
D-Mannose => D-Mannose 6-phosphate. Protein N(pi)-phospho-L-histidine + D-Mannose <=> Protein histidine + D-Mannose 6-phosphate (R02630, EC 2.7.1.191). Catalysed by mannose PTS system EIIA component: manX (HDIA_4850).
L-Rhamnose <=> L-Rhamnulose (R02437, EC 5.3.1.14). Catalysed by L-rhamnose isomerase / sugar isomerase: xylA_2 (HDIA_3724).
2-Dehydro-3-deoxy-L-rhamnonate => 2,4-Diketo-3-deoxy-L-fuconate. 2-Dehydro-3-deoxy-L-rhamnonate + NAD+ <=> 2,4-Diketo-3-deoxy-L-fuconate + NADH + H+ (R11339, EC 1.1.1.401). Catalysed by 2-dehydro-3-deoxy-L-rhamnonate dehydrogenase (NAD+): fabG_25 (HDIA_4541).
2,4-Diketo-3-deoxy-L-fuconate => (S)-Lactate. 2,4-Diketo-3-deoxy-L-fuconate + H2O <=> (S)-Lactate + Pyruvate (R10691, EC 3.7.1.26). Catalysed by 2,4-didehydro-3-deoxy-L-rhamnonate hydrolase: HDIA_3406.
alpha-D-Glucose <=> D-Fructose (R00878, EC 5.3.1.5). Catalysed by xylose isomerase: xylA_1 (HDIA_1281).
L-Fucose => L-Fucono-1,5-lactone. L-Fucose + NAD+ <=> L-Fucono-1,5-lactone + NADH + H+ (R08926, EC 1.1.1.122). Catalysed by D-threo-aldose 1-dehydrogenase: pld1_1 (HDIA_0473), pld1_2 (HDIA_2064), pld1_3 (HDIA_3111).
L-Fucono-1,5-lactone => L-Fuconate. L-Fucono-1,5-lactone + H2O <=> L-Fuconate (R10689, EC 3.1.1.120). Catalysed by L-fucono-1,5-lactonase: HDIA_3113.
2-Dehydro-3-deoxy-L-fuconate => 2,4-Diketo-3-deoxy-L-fuconate. 2-Dehydro-3-deoxy-L-fuconate + NAD+ <=> 2,4-Diketo-3-deoxy-L-fuconate + NADH + H+ (R10690, EC 1.1.1.434). Catalysed by 2-dehydro-3-deoxy-L-fuconate 4-dehydrogenase: HDIA_0217.
Mannitol <=> D-Fructose. Mannitol + NAD+ <=> D-Fructose + NADH + H+ (R00868, EC 1.1.1.67). Catalysed by mannitol 2-dehydrogenase: mtlK_1 (HDIA_0693), mtlK_2 (HDIA_4568).

Modules complete in this genome
GDP-L-Fuc biosynthesis, GDP-Man => GDP-L-Fuc (M01016)
GDP-Man biosynthesis, Fru-6P => GDP-Man (M01000)
GDP-D-Rha biosynthesis, GDP-Man => GDP-D-Rha (M01018)
